N(7)-methylguanine-tRNA biosynthesis in Bradyrhizobium betae

Class: tRNA modification. Proteins placed by automatic annotation (unreviewed entries).

Member: tRNA (guanine(46)-N(7))-methyltransferase (EC 2.1.1.33). Genes: trmB (B5V03_12195, A0A4Q1VBS7)
  guanosine(46) in tRNA + S-adenosyl-L-methionine = N(7)-methylguanosine(46) in tRNA + S-adenosyl-L-homocysteine [RHEA:42708]
